Organism: Phocaeicola vulgatus CL09T03C04. Proteins placed by automatic annotation (unreviewed entries).

Sub-pathway: FAD from FMN
Step 1 of 1: FAD synthase (EC 2.7.7.2); riboflavin kinase (EC 2.7.1.26). Genes: HMPREF1058_01539 (I9UD15)
  FMN + ATP + H(+) = FAD + diphosphate [RHEA:17237]
  riboflavin + ATP = FMN + ADP + H(+) [RHEA:14357]

Pathway: FAD biosynthesis (cofactor biosynthesis) in Phocaeicola vulgatus CL09T03C04.
